C5-Branched dibasic acid metabolism - Lachnoclostridium sp. YL32
KEGG pathway lacy00660
Organism: Lachnoclostridium sp. YL32 (Prokaryotes > Bacteria > Clostridia > Lachnoclostridium)
Derived from the reference map by orthology, which does not show that the pathway is active here.
Class: Metabolism > Carbohydrate metabolism

[Isoleucine biosynthesis, pyruvate => 2-oxobutanoate (module M00535, partly present)]
Step 1: Pyruvate => (R)-2-Methylmalate. Reaction R07399. No gene is listed for this step.
Step 2: (R)-2-Methylmalate <=> 2-Methylmaleate. (R)-2-Methylmalate <=> 2-Methylmaleate + H2O (R03896, EC 4.2.1.35). Catalysed by 3-isopropylmalate/(R)-2-methylmalate dehydratase large subunit: A4V08_06945; 3-isopropylmalate/(R)-2-methylmalate dehydratase small subunit: A4V08_06940.
Step 3: 2-Methylmaleate <=> D-erythro-3-Methylmalate. 2-Methylmaleate + H2O <=> D-erythro-3-Methylmalate (R03898, EC 4.2.1.35). Catalysed by 3-isopropylmalate/(R)-2-methylmalate dehydratase large subunit: A4V08_06945; 3-isopropylmalate/(R)-2-methylmalate dehydratase small subunit: A4V08_06940.
Step 4: D-erythro-3-Methylmalate <=> 2-Oxobutanoate. 2-Oxobutanoate + CO2 + NADH + H+ <=> D-erythro-3-Methylmalate + NAD+ (R00994, EC 1.1.1.85). Catalysed by 3-isopropylmalate dehydrogenase: A4V08_23495.

[Further reactions]
Pyruvate => (S)-2-Acetolactate. (S)-2-Acetolactate + CO2 <=> 2 Pyruvate (R00226, EC 2.2.1.6). Catalysed by acetolactate synthase I/II/III large subunit: A4V08_21450, A4V08_21950, A4V08_23505; acetolactate synthase I/III small subunit: A4V08_06960.
